Organism: Zea mays
Source: MapMan bin assignment (PLAZA 5.0)

Component NDUFB1 (2):
LOC100275334, Zm00001eb041720

Component NDUFB2 (2):
- LOC100273493 (uncharacterized LOC100273493)
- LOC100275017 (NADH dehydrogenase [ubiquinone] 1 beta subcomplex subunit 2)

Component NDUFB3 (6):
- LOC100381333 (uncharacterized LOC100381333)
- Zm00001eb182520
- Zm00001eb203220
- Zm00001eb203730
- Zm00001eb341140
- Zm00001eb353890

Component NDUFB4 (2):
- LOC103636535 (uncharacterized LOC103636535)
- LOC103637583 (proline-, glutamic acid- and leucine-rich protein 1-like)

Component NDUFB7 (1):
LOC100283425

Component NDUFB8 (2):
LOC100192676 LOC100274725

Component NDUFB9 (1):
LOC100282004

Component NDUFB10 (2):
LOC100191555, LOC100276847

Component NDUFB11 (2):
LOC100276139, LOC100275660

MapMan bin: Cellular respiration > oxidative phosphorylation > NADH dehydrogenase complex > non-core modules > beta subcomplex
Identifier: 2.4.1.4.2
Parent bin: Cellular respiration > oxidative phosphorylation > NADH dehydrogenase complex > non-core modules
Child terms with annotated genes: Cellular respiration > oxidative phosphorylation > NADH dehydrogenase complex > non-core modules > beta subcomplex > component NDUFB1 (2); Cellular respiration > oxidative phosphorylation > NADH dehydrogenase complex > non-core modules > beta subcomplex > component NDUFB2 (2); Cellular respiration > oxidative phosphorylation > NADH dehydrogenase complex > non-core modules > beta subcomplex > component NDUFB3 (6); Cellular respiration > oxidative phosphorylation > NADH dehydrogenase complex > non-core modules > beta subcomplex > component NDUFB4 (2); Cellular respiration > oxidative phosphorylation > NADH dehydrogenase complex > non-core modules > beta subcomplex > component NDUFB7 (1); Cellular respiration > oxidative phosphorylation > NADH dehydrogenase complex > non-core modules > beta subcomplex > component NDUFB8 (2); Cellular respiration > oxidative phosphorylation > NADH dehydrogenase complex > non-core modules > beta subcomplex > component NDUFB9 (1); Cellular respiration > oxidative phosphorylation > NADH dehydrogenase complex > non-core modules > beta subcomplex > component NDUFB10 (2); Cellular respiration > oxidative phosphorylation > NADH dehydrogenase complex > non-core modules > beta subcomplex > component NDUFB11 (2)
